Pathway: Motor proteins - Erigeron canadensis (horseweed)
KEGG pathway ecad04814
Organism: Erigeron canadensis (horseweed) (Eukaryotes > Plants > Eudicots > Daisy family)
The steps and any description are KEGG's general ones. This genome's genes are matched to them by orthology.
Class: Cellular Processes > Cell motility

Genes
- 122589741: dynein light chain LC6, flagellar outer arm-like [K10418]
- 122593718: dynein light chain 1, cytoplasmic [K10418]
- 122595938: dynein light chain, cytoplasmic [K10418]
- 122598477: dynein light chain LC6, flagellar outer arm-like isoform X1 [K10418]
- 122600033: uncharacterized protein LOC122600033 isoform X1 [K10418]
- 122600383: dynein light chain LC6, flagellar outer arm [K10418]
- 122601969: dynein light chain, cytoplasmic-like [K10418]
- 122595850: F-actin-capping protein subunit alpha [K10364]
- 122588580: probable F-actin-capping protein subunit beta [K10365]
- 122607602: probable F-actin-capping protein subunit beta [K10365]
- 122579963: tubulin alpha-5 chain-like [K07374]
- 122581072: tubulin alpha-5 chain-like [K07374]
- 122583819: tubulin alpha-5 chain-like [K07374]
- 122586661: tubulin alpha-4 chain-like [K07374]
- 122586922: tubulin alpha chain-like [K07374]
- 122590842: tubulin alpha chain [K07374]
- 122600131: tubulin alpha-2 chain-like [K07374]
- 122601656: tubulin alpha-5 chain [K07374]
- 122602855: tubulin alpha-5 chain-like [K07374]
- 122579873: tubulin beta chain-like [K07375]
- 122581209: tubulin beta-3 chain-like [K07375]
- 122581352: tubulin beta-2 chain-like [K07375]
- 122583029: tubulin beta-2 chain-like [K07375]
- 122585575: tubulin beta-5 chain [K07375]
- 122586872: tubulin beta-1 chain [K07375]
- 122588555: tubulin beta chain-like [K07375]
- 122600468: tubulin beta chain-like [K07375]
- 122604240: tubulin beta-1 chain-like [K07375]
- 122607669: tubulin beta chain-like [K07375]
- 122592369: tubulin gamma-1 chain [K10389]
- 122581516: LOW QUALITY PROTEIN: kinesin-like protein KIN-5D [K10398]
- 122582164: kinesin-like protein KIN-5B [K10398]
- 122582811: kinesin-like protein KIN-5D [K10398]
- 122591046: kinesin-like protein KIN-5D [K10398]
- 122593022: kinesin-like protein KIN-5C [K10398]
- 122581337: kinesin-like protein KIN-7K, chloroplastic isoform X1 [K11498]
- 122586547: kinesin-like protein KIN-7E, chloroplastic [K11498]
- 122592362: kinesin-like protein KIN-7D, mitochondrial [K11498]
- 122597578: kinesin-like protein KIN-7K, chloroplastic isoform X1 [K11498]
- 122599188: kinesin-like protein KIN-7D, mitochondrial [K11498]
- 122600427: kinesin-like protein KIN-7O isoform X1 [K11498]
- 122600466: kinesin-like protein NACK2 [K11498]
- 122601833: kinesin-like protein KIN-7E [K11498]
- 122602782: kinesin-like protein KIN-7G [K11498]
- 122602789: kinesin-like protein KIN-7K, chloroplastic [K11498]
- 122607691: kinesin-like protein KIN-7F [K11498]
- 122608188: kinesin-like protein NACK1 [K11498]
- 122589786: kinesin-like protein KIN-8B [K26157]
- 122607979: kinesin-like protein KIN-8A [K26157]
- 122605199: kinesin-like protein KIN-10C [K10403]
- 122607869: kinesin-like protein KIN-10C [K10403]
- 122579162: kinesin-like protein KIN-12C [K10400]
- 122580867: kinesin-like protein KIN-12B [K10400]
- 122590701: kinesin-like protein KIN-12D [K10400]
- 122597660: kinesin-like protein KIN-12B [K10400]
- 122600664: kinesin-like protein KIN-12F [K10400]
- 122605209: kinesin-like protein KIN-12E [K10400]
- 122609704: kinesin-like protein KIN-12F [K10400]
- 122595977: kinesin-like protein KIN-13B isoform X1 [K10393]
- 122596740: kinesin-like protein KIN-13B [K10393]
- 122599247: kinesin-like protein KIN-13A [K10393]
- 122580924: actin-like [K10355]
- 122585433: actin-97 [K10355]
- 122586875: actin-7-like [K10355]
- 122593024: actin-like [K10355]
- 122594942: actin-3-like [K10355]
- 122602904: actin-like [K10355]
- 122606239: actin-7-like [K10355]
- 122606732: actin [K10355]
- 122611140: actin-7 [K10355]
- 122578183: myosin-2-like [K28915]
- 122580902: myosin-6 [K28914]
- 122582975: myosin-14-like [K28914]
- 122583115: myosin-11 [K28914]
- 122585807: LOW QUALITY PROTEIN: myosin-11-like [K28914]
- 122587029: myosin-11-like isoform X1 [K28914]
- 122590697: myosin-9-like [K28914]
- 122592329: myosin-15 [K28914]
- 122592846: myosin-12 [K28914]
- 122598240: myosin-14-like isoform X1 [K28914]
- 122599045: myosin-17-like [K28914]
- 122599821: myosin-2-like isoform X1 [K28915]
- 122607371: myosin-9-like isoform X1 [K28914]
- 122608265: LOW QUALITY PROTEIN: myosin-6-like [K28914]
